5-phospho-alpha-D-ribose 1-diphosphate biosynthesis in Halobacillus mangrovi

Class: Metabolic intermediate biosynthesis. Proteins placed by automatic annotation (unreviewed entries).

Sub-pathway: 5-phospho-alpha-D-ribose 1-diphosphate from D-ribose 5-phosphate (route I)
Step 1 of 1: ribose-phosphate diphosphokinase (EC 2.7.6.1). Genes: prs (HM131_00815, A0A1W5ZQ98), prs (HM131_18685, A0A1W5ZZQ4)
  D-ribose 5-phosphate + ATP = 5-phospho-alpha-D-ribose 1-diphosphate + AMP + H(+) [RHEA:15609]

Not placed at a step:
Member: phosphopentomutase (EC 5.4.2.7). Genes: deoB (HM131_10185, A0A1W5ZV31)
  2-deoxy-alpha-D-ribose 1-phosphate = 2-deoxy-D-ribose 5-phosphate [RHEA:27658]
  alpha-D-ribose 1-phosphate = D-ribose 5-phosphate [RHEA:18793]
